Riboflavin biosynthesis in Novosphingobium hassiacum

Class: Cofactor biosynthesis. Proteins placed by automatic annotation (unreviewed entries).

Sub-pathway: 2-hydroxy-3-oxobutyl phosphate from D-ribulose 5-phosphate
Step 1 of 1: 3,4-dihydroxy-2-butanone-4-phosphate synthase (EC 4.1.99.12). Genes: ribB (GGQ88_001282, A0A7W5ZV45)
  D-ribulose 5-phosphate = (2S)-2-hydroxy-3-oxobutyl phosphate + formate + H(+) [RHEA:18457]

Sub-pathway: 5-amino-6-(D-ribitylamino)uracil from GTP
Step 1 of 4: GTP cyclohydrolase II (EC 3.5.4.25). Genes: ribA (GGQ88_001379, A0A7W6EVB4)
  GTP + 4 H2O = 2,5-diamino-6-hydroxy-4-(5-phosphoribosylamino)-pyrimidine + formate + 2 phosphate + 3 H(+) [RHEA:23704]
Step 2 of 4: diaminohydroxyphosphoribosylaminopyrimidine deaminase (EC 3.5.4.26); 5-amino-6-(5-phosphoribosylamino)uracil reductase (EC 1.1.1.193). Genes: GGQ88_002948 (A0A7W6A1Q7)
  2,5-diamino-6-hydroxy-4-(5-phosphoribosylamino)-pyrimidine + H2O + H(+) = 5-amino-6-(5-phospho-D-ribosylamino)uracil + NH4(+) [RHEA:21868]
  5-amino-6-(5-phospho-D-ribitylamino)uracil + NADP(+) = 5-amino-6-(5-phospho-D-ribosylamino)uracil + NADPH + H(+) [RHEA:17845]

Sub-pathway: riboflavin from 2-hydroxy-3-oxobutyl phosphate and 5-amino-6-(D-ribitylamino)uracil
Step 1 of 2: 6,7-dimethyl-8-ribityllumazine synthase (EC 2.5.1.78). Genes: ribH (GGQ88_001281, A0A7W5ZU60)
  (2S)-2-hydroxy-3-oxobutyl phosphate + 5-amino-6-(D-ribitylamino)uracil = 6,7-dimethyl-8-(1-D-ribityl)lumazine + phosphate + 2 H2O + H(+) [RHEA:26152]
